Organism: Streptococcus sinensis. Proteins placed by automatic annotation (unreviewed entries).

Sub-pathway: CoA from (R)-pantothenate
Step 1 of 5: pantothenate kinase (EC 2.7.1.33). Genes: coaA (SSIN_1365, A0A0A0DFN4)
  (R)-pantothenate + ATP = (R)-4'-phosphopantothenate + ADP + H(+) [RHEA:16373]
Step 4 of 5: pantetheine-phosphate adenylyltransferase (EC 2.7.7.3). Genes: coaD (SSIN_0747, A0A0A0DFE5)
  (R)-4'-phosphopantetheine + ATP + H(+) = 3'-dephospho-CoA + diphosphate [RHEA:19801]
Step 5 of 5: dephospho-CoA kinase (EC 2.7.1.24). Genes: coaE (SSIN_1954, A0A0A0DE49)
  3'-dephospho-CoA + ATP = ADP + CoA + H(+) [RHEA:18245]

Pathway: coenzyme A biosynthesis (cofactor biosynthesis) in Streptococcus sinensis.
